EMBL GEMs Mastigocoleus testarum BC008: Arginine and proline metabolism
Organism: Mastigocoleus testarum BC008
31 reactions and 30 genes.
The model file names no subsystems; reactions are grouped by the subsystem or pathway that their identifiers have in BiGG, VMH, KEGG or MetaCyc, so a group may be only a fragment of its pathway.

1. Adenosylmethionine decarboxylase (ADMDC), EC 4.1.1.50
   S-Adenosyl-L-methionine + H+ → S-Adenosylmethioninamine + CO2  (cytosol)
   Genes: WP_027844382.1

2. Spermidine synthase (SPMS), EC 2.5.1.16
   S-Adenosylmethioninamine + Putrescine → 5-Methylthioadenosine + H+ + Spermidine  (cytosol)
   Genes: WP_027842808.1 or WP_027846793.1

3. 5  methylthioadenosine phosphorylase (MTAP), EC 2.4.2.28
   5-Methylthioadenosine + Phosphate → Adenine + 5-Methylthio-5-deoxy-D-ribose 1-phosphate  (cytosol)
   Genes: WP_027843617.1 or WP_027844413.1

4. 5-methylthioribose-1-phosphate isomerase (MTRI), EC 5.3.1.23
   5-Methylthio-5-deoxy-D-ribose 1-phosphate ⇌ 5-Methylthio-5-deoxy-D-ribulose 1-phosphate  (cytosol)
   Genes: WP_036265426.1

5. 5-Methylthio-5-deoxy-D-ribulose 1-phosphate dehydratase (MDRPD), EC 4.2.1.109
   5-Methylthio-5-deoxy-D-ribulose 1-phosphate → H2O + 2,3-diketo-5-methylthio-1-phosphopentane  (cytosol)
   Genes: WP_027846627.1

6. Carbamoyl-phosphate synthase (glutamine-hydrolysing) (CBPS), EC 6.3.5.5
   2 ATP + L-Glutamine + H2O + Bicarbonate → 2 ADP + Carbamoyl phosphate + L-Glutamate + 2 H+ + Phosphate  (cytosol)
   Genes: WP_027842166.1 and WP_027845535.1

7. Ornithine carbamoyltransferase (OCBT), EC 2.1.3.3
   Carbamoyl phosphate + Ornithine ⇌ L-Citrulline + H+ + Phosphate  (cytosol)
   Genes: WP_027842948.1

8. Argininosuccinate synthase (ARGSS), EC 6.3.4.5
   L-Aspartate + ATP + L-Citrulline → AMP + N(omega)-(L-Arginino)succinate + H+ + Diphosphate  (cytosol)
   Genes: WP_027843842.1

9. Argininosuccinate lyase (ARGSL), EC 4.3.2.1
   N(omega)-(L-Arginino)succinate ⇌ L-Arginine + Fumarate  (cytosol)
   Genes: WP_027844005.1

10. Arginine decarboxylase (ARGDC), EC 4.1.1.19
   L-Arginine + H+ → Agmatine + CO2  (cytosol)
   Genes: WP_027843730.1

11. Agmatinase (AGMT), EC 3.5.3.11
   Agmatine + H2O → Putrescine + Urea  (cytosol)
   Genes: WP_027846046.1

12. Putrescine Transaminase (PTRCTA), EC 2.6.1.82
   2-Oxoglutarate + Putrescine → 4-Aminobutanal + L-Glutamate  (cytosol)

13. Aminobutyraldehyde dehydrogenase (ABUTD), EC 1.2.1.3
   4-Aminobutanal + H2O + Nicotinamide adenine dinucleotide → 4-Aminobutanoate + 2 H+ + Nicotinamide adenine dinucleotide - reduced  (cytosol)
   Genes: WP_027842131.1 or WP_027845417.1

14. 4-aminobutyrate transaminase (ABTA), EC 2.6.1.19
   4-Aminobutanoate + 2-Oxoglutarate → L-Glutamate + Succinic semialdehyde  (cytosol)
   Genes: WP_027845568.1 or WP_027846845.1

15. N-acetylglutamate synthase (ACGS), EC 2.3.1.1
   Acetyl-CoA + L-Glutamate → N-Acetyl-L-glutamate + Coenzyme A + H+  (cytosol)
   Genes: WP_027845882.1

16. Acetylglutamate kinase (ACGK), EC 2.7.2.8
   N-Acetyl-L-glutamate + ATP → N-Acetyl-L-glutamyl 5-phosphate + ADP  (cytosol)
   Genes: WP_027843738.1

17. N-acetyl-g-glutamyl-phosphate reductase (AGPR), EC 1.2.1.38
   N-Acetyl-L-glutamate 5-semialdehyde + Nicotinamide adenine dinucleotide phosphate + Phosphate ⇌ N-Acetyl-L-glutamyl 5-phosphate + H+ + Nicotinamide adenine dinucleotide phosphate - reduced  (cytosol)
   Genes: WP_027844636.1 or WP_027846350.1

18. Acetylornithine transaminase (ACOTA), EC 2.6.1.11
   N2-Acetyl-L-ornithine + 2-Oxoglutarate ⇌ N-Acetyl-L-glutamate 5-semialdehyde + L-Glutamate  (cytosol)
   Genes: WP_027846845.1

19. N-acetylornithine deacetylase (NACODA)
   N-Acetyl-L-glutamate 5-semialdehyde + H2O → Acetate + L-Glutamate 5-semialdehyde  (cytosol)

20. L-glutamate 5-semialdehyde dehydratase (spontaneous) (G5SADs)
   L-Glutamate 5-semialdehyde → 1-Pyrroline-5-carboxylate + H+ + H2O  (cytosol)
   Genes: none (spontaneous)

21. 1-pyrroline-5-carboxylate dehydrogenase (P5CD), EC 1.5.1.12
   1-Pyrroline-5-carboxylate + 2 H2O + Nicotinamide adenine dinucleotide → L-Glutamate + H+ + Nicotinamide adenine dinucleotide - reduced  (cytosol)
   Genes: WP_058183219.1

22. Glutamate 5-kinase (GLU5K), EC 2.7.2.11
   ATP + L-Glutamate → ADP + L-Glutamate 5-phosphate  (cytosol)
   Genes: WP_027843345.1

23. Glutamate-5-semialdehyde dehydrogenase (G5SD), EC 1.2.1.41
   L-Glutamate 5-phosphate + H+ + Nicotinamide adenine dinucleotide phosphate - reduced → L-Glutamate 5-semialdehyde + Nicotinamide adenine dinucleotide phosphate + Phosphate  (cytosol)
   Genes: WP_027843156.1 or WP_027846841.1

24. 2-keto-4-methylthiobutyrate transamination (UNK3), EC 2.6.1.5, 2.6.1.57
   L-Glutamate + 2-keto-4-methylthiobutyrate → 2-Oxoglutarate + L-Methionine  (cytosol)

25. Pyrroline-5-carboxylate reductase (P5CR), EC 1.5.1.2
   1-Pyrroline-5-carboxylate + 2 H+ + Nicotinamide adenine dinucleotide phosphate - reduced → Nicotinamide adenine dinucleotide phosphate + L-Proline  (cytosol)
   Genes: WP_027844628.1

26. Proline dehydrogenase (PROD2), EC 1.5.99.8
   Flavin adenine dinucleotide oxidized + L-Proline → 1-Pyrroline-5-carboxylate + Flavin adenine dinucleotide reduced + H+  (cytosol)
   Genes: WP_058183219.1

27. Pyrroline-5-carboxylate reductase(nadh) (P5CRx), EC 1.5.99.8
   1-Pyrroline-5-carboxylate + 2 H+ + Nicotinamide adenine dinucleotide - reduced → Nicotinamide adenine dinucleotide + L-Proline  (cytosol)
   Genes: WP_027844628.1

28. Gamma-hydroxybutyrate dehydrogenase (NADH) (GHBDHx), EC 1.1.1.61
   H+ + Nicotinamide adenine dinucleotide - reduced + Succinic semialdehyde ⇌ Gamma-hydroxybutyrate + Nicotinamide adenine dinucleotide  (cytosol)

29. Succinate-semialdehyde dehydrogenase (NAD) (SSALx), EC 1.2.1.24
   H2O + Nicotinamide adenine dinucleotide + Succinic semialdehyde → 2 H+ + Nicotinamide adenine dinucleotide - reduced + Succinate  (cytosol)
   Genes: WP_027843093.1

30. Succinate-semialdehyde dehydrogenase (NADP) (SSALy), EC 1.2.1.79
   H2O + Nicotinamide adenine dinucleotide phosphate + Succinic semialdehyde → 2 H+ + Nicotinamide adenine dinucleotide phosphate - reduced + Succinate  (cytosol)
   Genes: WP_027840195.1 or WP_027843093.1

31. Ornithine cyclodeaminase (ORNCD), EC 4.3.1.12
   Ornithine → Ammonium + L-Proline  (cytosol)
   Genes: WP_027845098.1

Genes: WP_027845568.1, WP_027846845.1, WP_027842131.1, WP_027845417.1, WP_027843738.1, WP_027845882.1, WP_027844382.1, WP_027846046.1, WP_027844636.1, WP_027846350.1, WP_027843730.1, WP_027844005.1, WP_027843842.1, WP_027842166.1, WP_027845535.1, WP_027843156.1, WP_027846841.1, WP_027843345.1, WP_027846627.1, WP_027843617.1, WP_027844413.1, WP_036265426.1, WP_027842948.1, WP_027845098.1, WP_058183219.1, WP_027844628.1, WP_027842808.1, WP_027846793.1, WP_027843093.1, WP_027840195.1